Phospholipid biosynthesis in Acetomicrobium mobile DSM 13181

Genome GCF_000266925.1 (Synergistota); 6 of 8 orthologous groups present.

- PlsC, 1-acyl-sn-glycerol-3-phosphate acyltransferase (COG0204; EC 2.3.1.51): ANAMO_RS04760 (WP_245529606.1, 187 aa)
- CdsA, CDP-diglyceride synthetase (COG0575; EC 2.7.7.41): ANAMO_RS03795 (WP_014806642.1, 267 aa)
- Cls, Phosphatidylserine/phosphatidylglycerophosphate/cardiolipin synthase (COG1502; EC 2.7.8.8): ANAMO_RS05085 (WP_014806881.1, 488 aa)
- Psd, Phosphatidylserine decarboxylase (COG0688; EC 4.1.1.65): ANAMO_RS00830 (WP_014806079.1, 217 aa)
- PgsA, Phosphatidylglycerophosphate synthase (COG0558; EC 2.7.8.5): ANAMO_RS01805 (WP_041459873.1, 173 aa)
- PgpA, Phosphatidylglycerophosphatase A (COG1267; EC 3.1.3.27): ANAMO_RS08775 (WP_014807590.1, 153 aa)
Not found in this genome: PlsB (COG2937), PgpB (COG0671)
